Glutamine biosynthesis in Dehalobacter CF

Genome GCF_000305815.1 (Clostridia); 6 of 6 orthologous groups present.

- GdhA, Glutamate dehydrogenase (COG0334; EC 1.4.1.2;EC 1.4.1.4): DCF50_RS08090 (WP_015043707.1, 444 aa)
- GlnA, Glutamine synthetase (COG0174; EC 6.3.1.2): DCF50_RS04300 (WP_015042884.1, 442 aa)
- GltB1, Glutamate synthase domain 1 (COG0067; EC 1.4.1.13): DCF50_RS08085 (WP_015043706.1, 1518 aa)
- GltB2, Glutamate synthase domain 2 (COG0069; EC 1.4.1.13): DCF50_RS03390 (WP_015042702.1, 496 aa), DCF50_RS08085 (WP_015043706.1, 1518 aa)
- GltB3, Glutamate synthase domain 3 (COG0070; EC 1.4.1.13): DCF50_RS08085 (WP_015043706.1, 1518 aa)
- GltD, NADPH-dependent glutamate synthase small chain (COG0493; EC 1.4.1.13): DCF50_RS02530 (WP_015042524.1, 462 aa), DCF50_RS04590 (WP_015042942.1, 1028 aa), DCF50_RS08080 (WP_015043705.1, 494 aa), DCF50_RS11075 (WP_015044276.1, 462 aa)
